Organism: Pseudocercospora fuligena. Proteins placed by automatic annotation (unreviewed entries).

Member: ribonucleoside-diphosphate reductase (EC 1.17.4.1). Genes: HII31_03957 (A0A8H6VK65)
  a 2'-deoxyribonucleoside 5'-diphosphate + [thioredoxin]-disulfide + H2O = a ribonucleoside 5'-diphosphate + [thioredoxin]-dithiol [RHEA:23252]

Pathway: DNA replication (genetic information processing) in Pseudocercospora fuligena.
